# Synechocystis sp. PCC 6714

Carbohydrate-active enzymes of this genome, by CAZy family (locus or protein name [GenBank protein]).
Taxonomy ID: 1147
Lineage: cellular organisms; Bacteria; Bacillati; Cyanobacteriota/Melainabacteria group; Cyanobacteriota; Cyanophyceae; Synechococcales; Merismopediaceae; Synechocystis; unclassified Synechocystis
Glycoside Hydrolases (GH) in 19 proteins; GlycosylTransferases (GT) in 71 proteins; Carbohydrate Esterases (CE) in 1 proteins; Carbohydrate-Binding Modules (CBM) in 7 proteins

GH3
  D082_27040 [AIE75232.1]
GH13
  D082_00540 [AIE72583.1]
GH19
  D082_13490 [AIE73877.1]
GH23
  D082_03980 [AIE72927.1]
GH38
  D082_29660 [AIE75494.1]
GH57
  D082_10810 (fragment) [AIE73609.1]
  D082_24530 [AIE74981.1]
GH77
  D082_17230 [AIE74251.1]
GH100
  D082_15030 [AIE74031.1]
GH102
  D082_05860 [AIE73115.1]
GH104
  D082_60180 [AIE76297.1]
  D082_12110 [AIE73739.1]
GH105
  D082_21510 (fragment) [AIE74679.1]
GH116
  D082_22130 [AIE74741.1]
GT1
  D082_07860 [AIE73315.1]
  D082_31070 [AIE75635.1]
GT2
  D082_31740 [AIE75702.1]
  D082_01020 [AIE72631.1]
  D082_02080 [AIE72737.1]
  D082_05750 [AIE73104.1]
  D082_07100 [AIE73239.1]
  D082_07950 [AIE73324.1]
  D082_15000 [AIE74028.1]
  D082_16050 [AIE74133.1]
  D082_20840 [AIE74612.1]
  D082_21460 [AIE74674.1]
  D082_21830 [AIE74711.1]
  D082_26990 [AIE75227.1]
  D082_28940 [AIE75422.1]
  D082_29930 [AIE75521.1]
  D082_33660 (fragment) [AIE75894.1]
  D082_21470 [AIE74675.1]
  D082_21490 (fragment) [AIE74677.1]
  D082_21570 [AIE74685.1]
  D082_21700 [AIE74698.1]
GT4
  D082_14010 [AIE73929.1]
  D082_08920 [AIE73420.1]
  D082_03070 [AIE72836.1]
  D082_16070 [AIE74135.1]
  D082_00180 [AIE72547.1]
  D082_07330 [AIE73262.1]
  D082_12270 [AIE73755.1]
  D082_12310 [AIE73759.1]
  D082_12430 [AIE73771.1]
  D082_13020 [AIE73830.1]
  D082_16020 [AIE74130.1]
  D082_21400 [AIE74668.1]
  D082_21580 [AIE74686.1]
  D082_21670 [AIE74695.1]
  D082_21730 [AIE74701.1]
  D082_26160 [AIE75145.1]
  D082_30640 [AIE75592.1]
  D082_31080 [AIE75636.1]
  D082_31090 (fragment) [AIE75637.1]
  D082_07540 [AIE73283.1]
  D082_16060 [AIE74134.1]
  D082_21390 [AIE74667.1]
  D082_21650 [AIE74693.1]
  D082_21690 [AIE74697.1]
  D082_34730 [AIE76001.1]
GT4+GT2
  D082_13010 [AIE73829.1]
GT5
  D082_29730 [AIE75501.1]
  D082_20370 [AIE74565.1]
GT9
  D082_04590 [AIE72988.1]
GT19
  D082_00970 [AIE72626.1]
GT20
  D082_06990 [AIE73228.1]
GT21
  D082_34400 [AIE75968.1]
GT26
  D082_18190 [AIE74347.1]
  D082_33480 [AIE75876.1]
GT28
  D082_19960 [AIE74524.1]
GT35
  D082_00830 [AIE72612.1]
  D082_19070 [AIE74435.1]
GT39
  D082_18390 [AIE74367.1]
  D082_02340 [AIE72763.1]
GT41
  D082_14810 [AIE74009.1]
  D082_34750 [AIE76003.1]
GT51
  D082_03470 [AIE72876.1]
  D082_28780 [AIE75406.1]
  D082_10950 [AIE73623.1]
GT83
  D082_18490 [AIE74377.1]
GT119
  D082_33510 (FtsW) [AIE75879.1]
GT121
  D082_29420 (IctB) [AIE75470.1]
GTnc
  D082_24370 [AIE74965.1]
  D082_16320 [AIE74160.1]
CE11
  D082_25430 [AIE75072.1]
CBM2+CBM2+GH9
  D082_02970 [AIE72826.1]
CBM48+GH13
  D082_14070 [AIE73935.1]
  D082_17160 [AIE74244.1]
  D082_11150 [AIE73643.1]
  D082_16430 [AIE74171.1]
CBM50
  D082_22000 [AIE74728.1]
CBM50+CBM50
  D082_29780 [AIE75506.1]